Citrate cycle (TCA cycle) - Mesorhizobium opportunistum
KEGG pathway mop00020
Organism: Mesorhizobium opportunistum (Prokaryotes > Bacteria > Alphaproteobacteria > Mesorhizobium)
The steps and any description are KEGG's general ones. This genome's genes are matched to them by orthology.
Class: Metabolism > Carbohydrate metabolism

The citrate cycle (TCA cycle, Krebs cycle) is an important aerobic pathway for the final steps of the oxidation of carbohydrates and fatty acids. The cycle starts with acetyl-CoA, the activated form of acetate, derived from glycolysis and pyruvate oxidation for carbohydrates and from beta oxidation of fatty acids. The two-carbon acetyl group in acetyl-CoA is transferred to the four-carbon compound of oxaloacetate to form the six-carbon compound of citrate. In a series of reactions two carbons in citrate are oxidized to CO2 and the reaction pathway supplies NADH for use in the oxidative phosphorylation and other metabolic processes. The pathway also supplies important precursor metabolites including 2-oxoglutarate. At the end of the cycle the remaining four-carbon part is transformed back to oxaloacetate. According to the genome sequence data, many organisms seem to lack genes for the full cycle, but contain genes for specific segments.

Citrate cycle (TCA cycle, Krebs cycle) (module M00009, complete in this genome)
Step 1: Acetyl-CoA + Oxaloacetate <=> Citrate. Citrate + CoA <=> Acetyl-CoA + H2O + Oxaloacetate (R00351, EC 2.3.3.1). Catalysed by citrate synthase: Mesop_1354, Mesop_1355, Mesop_4268.
Step 2: Citrate <=> Isocitrate. Citrate <=> cis-Aconitate + H2O (R01325, EC 4.2.1.3). Catalysed by aconitate hydratase: Mesop_1004. Then: Isocitrate <=> cis-Aconitate + H2O (R01900, EC 4.2.1.3). Catalysed by aconitate hydratase: Mesop_1004. Alternatively: Citrate <=> Isocitrate (R01324, EC 4.2.1.3). Catalysed by aconitate hydratase: Mesop_1004.
Step 3: Isocitrate => 2-Oxoglutarate. Isocitrate + NADP+ <=> Oxalosuccinate + NADPH + H+ (R01899, EC 1.1.1.42). Catalysed by isocitrate dehydrogenase: Mesop_4819. Then: Oxalosuccinate <=> 2-Oxoglutarate + CO2 (R00268, EC 1.1.1.42). Catalysed by isocitrate dehydrogenase: Mesop_4819. Alternatively: Isocitrate + NADP+ <=> 2-Oxoglutarate + CO2 + NADPH + H+ (R00267, EC 1.1.1.42). Catalysed by isocitrate dehydrogenase: Mesop_4819.
Step 4: 2-Oxoglutarate + Enzyme N6-(lipoyl)lysine => [Dihydrolipoyllysine-residue succinyltransferase] S-succinyldihydrolipoyllysine. 2-Oxoglutarate + Thiamin diphosphate <=> 3-Carboxy-1-hydroxypropyl-ThPP + CO2 (R00621, EC 1.2.4.2). Catalysed by 2-oxoglutarate dehydrogenase E1 component: Mesop_1030. Then: 3-Carboxy-1-hydroxypropyl-ThPP + Enzyme N6-(lipoyl)lysine <=> [Dihydrolipoyllysine-residue succinyltransferase] S-succinyldihydrolipoyllysine + Thiamin diphosphate (R03316, EC 1.2.4.2). Catalysed by 2-oxoglutarate dehydrogenase E1 component: Mesop_1030. Alternatively: 2-Oxoglutarate + Enzyme N6-(lipoyl)lysine <=> [Dihydrolipoyllysine-residue succinyltransferase] S-succinyldihydrolipoyllysine + CO2 (R01700, EC 1.2.4.2). Catalysed by 2-oxoglutarate dehydrogenase E1 component: Mesop_1030.
Step 5: [Dihydrolipoyllysine-residue succinyltransferase] S-succinyldihydrolipoyllysine <=> Succinyl-CoA + Enzyme N6-(dihydrolipoyl)lysine. Succinyl-CoA + Enzyme N6-(dihydrolipoyl)lysine <=> CoA + [Dihydrolipoyllysine-residue succinyltransferase] S-succinyldihydrolipoyllysine (R02570, EC 2.3.1.61). Catalysed by 2-oxoglutarate dehydrogenase E2 component (dihydrolipoamide succinyltransferase): Mesop_1031.
Step 6: Enzyme N6-(dihydrolipoyl)lysine <=> Enzyme N6-(lipoyl)lysine. Enzyme N6-(dihydrolipoyl)lysine + NAD+ <=> Enzyme N6-(lipoyl)lysine + NADH + H+ (R07618, EC 1.8.1.4). Catalysed by dihydrolipoyl dehydrogenase: Mesop_0914, Mesop_1035, Mesop_4541.
Step 7: Succinyl-CoA <=> Succinate. ATP + Succinate + CoA <=> ADP + Orthophosphate + Succinyl-CoA (R00405, EC 6.2.1.5). Catalysed by succinyl-CoA synthetase alpha subunit: Mesop_1029; succinyl-CoA synthetase beta subunit: Mesop_1026.
Step 8: Succinate <=> Fumarate. Quinone + Succinate <=> Hydroquinone + Fumarate (R02164, EC 1.3.5.1). Catalysed by succinate dehydrogenase flavoprotein subunit: Mesop_1057; succinate dehydrogenase iron-sulfur subunit: Mesop_1059; succinate dehydrogenase cytochrome b subunit: Mesop_1055; succinate dehydrogenase membrane anchor subunit: Mesop_1056.
Step 9: Fumarate <=> (S)-Malate. (S)-Malate <=> Fumarate + H2O (R01082, EC 4.2.1.2). Catalysed by fumarate hydratase, class I: Mesop_6263; fumarate hydratase, class II: Mesop_4409, Mesop_5136.
Step 10: (S)-Malate <=> Oxaloacetate. (S)-Malate + NAD+ <=> Oxaloacetate + NADH + H+ (R00342, EC 1.1.1.37). Catalysed by malate dehydrogenase: Mesop_1025.

Pyruvate oxidation, pyruvate => acetyl-CoA (module M00307, complete in this genome)
Step 1: Pyruvate + Thiamin diphosphate => 2-(alpha-Hydroxyethyl)thiamine diphosphate. Pyruvate + Thiamin diphosphate <=> 2-(alpha-Hydroxyethyl)thiamine diphosphate + CO2 (R00014, EC 1.2.4.1). Catalysed by pyruvate dehydrogenase E1 component subunit alpha: Mesop_4546; pyruvate dehydrogenase E1 component subunit beta: Mesop_4545; pyruvate dehydrogenase E1 component: Mesop_2825.
Step 2: 2-(alpha-Hydroxyethyl)thiamine diphosphate + Enzyme N6-(lipoyl)lysine <=> [Dihydrolipoyllysine-residue acetyltransferase] S-acetyldihydrolipoyllysine + Thiamin diphosphate (R03270, EC 1.2.4.1). Catalysed by pyruvate dehydrogenase E1 component subunit alpha: Mesop_4546; pyruvate dehydrogenase E1 component subunit beta: Mesop_4545; pyruvate dehydrogenase E1 component: Mesop_2825.
Step 3: [Dihydrolipoyllysine-residue acetyltransferase] S-acetyldihydrolipoyllysine <=> Acetyl-CoA + Enzyme N6-(dihydrolipoyl)lysine. Acetyl-CoA + Enzyme N6-(dihydrolipoyl)lysine <=> CoA + [Dihydrolipoyllysine-residue acetyltransferase] S-acetyldihydrolipoyllysine (R02569, EC 2.3.1.12). Catalysed by pyruvate dehydrogenase E2 component (dihydrolipoyllysine-residue acetyltransferase): Mesop_1508, Mesop_4544.
Alternative to steps 1-3: Pyruvate => Acetyl-CoA. Pyruvate + CoA + NAD+ <=> Acetyl-CoA + CO2 + NADH + H+ (R00209, EC 1.2.1.104). Catalysed by pyruvate dehydrogenase E1 component subunit alpha: Mesop_4546; pyruvate dehydrogenase E1 component subunit beta: Mesop_4545; pyruvate dehydrogenase E1 component: Mesop_2825; dihydrolipoyl dehydrogenase: Mesop_0914, Mesop_1035, Mesop_4541; pyruvate dehydrogenase E2 component (dihydrolipoyllysine-residue acetyltransferase): Mesop_1508, Mesop_4544.
Step 4: Enzyme N6-(dihydrolipoyl)lysine <=> Enzyme N6-(lipoyl)lysine. Reaction R07618 (Mesop_0914, Mesop_1035, Mesop_4541), as in step 6 of module M00009.

Further reactions
Oxaloacetate => Phosphoenolpyruvate. ATP + Oxaloacetate <=> ADP + Phosphoenolpyruvate + CO2 (R00341, EC 4.1.1.49). Catalysed by phosphoenolpyruvate carboxykinase (ATP): Mesop_0394.
Pyruvate => Oxaloacetate. ATP + Pyruvate + HCO3- <=> ADP + Orthophosphate + Oxaloacetate (R00344, EC 6.4.1.1). Catalysed by pyruvate carboxylase: Mesop_1269.

Compounds on the reference map, across all species
Pyruvate; Acetyl-CoA; 2-Oxoglutarate; Oxaloacetate; Succinate; Thiamin diphosphate; Phosphoenolpyruvate; Succinyl-CoA; Fumarate; (S)-Malate; Citrate; Isocitrate; cis-Aconitate; 2-(alpha-Hydroxyethyl)thiamine diphosphate; Oxalosuccinate; 3-Carboxy-1-hydroxypropyl-ThPP; Enzyme N6-(lipoyl)lysine; Enzyme N6-(dihydrolipoyl)lysine; [Dihydrolipoyllysine-residue succinyltransferase] S-succinyldihydrolipoyllysine; [Dihydrolipoyllysine-residue acetyltransferase] S-acetyldihydrolipoyllysine

Modules complete in this genome
Citrate cycle, first carbon oxidation, oxaloacetate => 2-oxoglutarate (M00010)
Citrate cycle, second carbon oxidation, 2-oxoglutarate => oxaloacetate (M00011)
Gluconeogenesis, oxaloacetate => fructose-6P (M00003)
Citrate cycle (TCA cycle, Krebs cycle) (M00009)
Pyruvate oxidation, pyruvate => acetyl-CoA (M00307)

Related pathways
Glycolysis / Gluconeogenesis; Ascorbate and aldarate metabolism; Fatty acid biosynthesis; Fatty acid degradation; Oxidative phosphorylation; Arginine biosynthesis; Alanine, aspartate and glutamate metabolism; Valine, leucine and isoleucine degradation; Tyrosine metabolism; D-Amino acid metabolism; Glyoxylate and dicarboxylate metabolism
